KDO(2)-lipid A biosynthesis in Mesorhizobium sanjuanii

Class: Glycolipid biosynthesis. Proteins placed by automatic annotation (unreviewed entries).

Other members. Genes: CN311_17690 (A0A2A6FDI9), acpP (CN311_10345, A0A2A6FH08)
